# RNA processing > RNA surveillance > exosome complex > EXO9 core complex > component RRP40

Organism: Setaria viridis
Source: MapMan bin assignment (PLAZA 5.0)

Genes assigned to this bin (1):
- LOC117855987 (uncharacterized LOC117855987)

Identifier: 16.4.1.1.1
Parent bin: RNA processing > RNA surveillance > exosome complex > EXO9 core complex
